Organism: Cucumis sativus
Source: MapMan bin assignment (MapMan store resource 536)

Genes assigned to this bin (1):
- csav3_7g028460

MapMan bin: Protein biosynthesis > organelle machinery > mitochondrial ribosome biogenesis > large ribosomal subunit proteome > component mL46
Identifier: 17.6.1.2.34
Parent bin: Protein biosynthesis > organelle machinery > mitochondrial ribosome biogenesis > large ribosomal subunit proteome
